A KEGG organism pathway
Organism: Acetobacter oryzifermentans (Prokaryotes > Bacteria > Alphaproteobacteria > Acetobacter)
Projected from a reference pathway through KEGG orthologs, so not all of it need apply to this organism.
Only part of this genome's gene assignments is listed here.

Reactions:
- 1-Hydroxymethylnaphthalene => 1-Naphthaldehyde. 1-Hydroxymethylnaphthalene + NAD+ <=> 1-Naphthaldehyde + NADH + H+ (R06917, EC 1.1.1.1). Catalysed by S-(hydroxymethyl)glutathione dehydrogenase / alcohol dehydrogenase: WG31_06865; alcohol dehydrogenase, propanol-preferring: WG31_00125, WG31_04825.
- (2-Naphthyl)methanol => 2-Naphthaldehyde. (2-Naphthyl)methanol + NAD+ <=> 2-Naphthaldehyde + NADH + H+ (R06927, EC 1.1.1.1). Catalysed by S-(hydroxymethyl)glutathione dehydrogenase / alcohol dehydrogenase: WG31_06865; alcohol dehydrogenase, propanol-preferring: WG31_00125, WG31_04825.

Name of this pathway: Naphthalene degradation - Acetobacter oryzifermentans
KEGG pathway asv00626
Class: Metabolism > Xenobiotics biodegradation and metabolism
